# Homologous recombination - Bacillus weihaiensis
KEGG pathway bwh03440
Organism: Bacillus weihaiensis (Prokaryotes > Bacteria > Bacilli > Bacillus)
Projected from a reference pathway through KEGG orthologs, so not all of it need apply to this organism.
Class: Genetic Information Processing > Replication and repair

Homologous recombination (HR) is essential for the accurate repair of DNA double-strand breaks (DSBs), potentially lethal lesions. HR takes place in the late S-G2 phase of the cell cycle and involves the generation of a single-stranded region of DNA, followed by strand invasion, formation of a Holliday junction, DNA synthesis using the intact strand as a template, branch migration and resolution. It is investigated that RecA/Rad51 family proteins play a central role. The breast cancer susceptibility protein Brca2 and the RecQ helicase BLM (Bloom syndrome mutated) are tumor suppressors that maintain genome integrity, at least in part, through HR.

Genes:
- A9C19_05635: single-stranded-DNA-specific exonuclease RecJ [K07462; EC 3.1.-.-]
- A9C19_00900: single-stranded DNA-binding protein [K03111]
- A9C19_20070: single-stranded DNA-binding protein [K03111]
- A9C19_19950: DNA replication/repair protein RecF [K03629]
- A9C19_06065: DNA repair protein RecO [K03584]
- A9C19_19820: recombination protein RecR [K06187]
- A9C19_10725: recombinase RecA [K03553]
- A9C19_04810: DNA polymerase I [K02335; EC 2.7.7.7]
- A9C19_05565: Holliday junction DNA helicase RuvA [K03550]
- A9C19_05570: Holliday junction DNA helicase RuvB [K03551; EC 5.6.2.4]
- A9C19_11290: ATP-dependent DNA helicase RecG [K03655; EC 5.6.2.4]
- A9C19_05720: hypothetical protein [K03581; EC 3.1.11.5]
- A9C19_04720: DNA polymerase III subunit alpha [K02337; EC 2.7.7.7]
- polC (A9C19_10920): PolC-type DNA polymerase III [K03763; EC 2.7.7.7]
- A9C19_19960: DNA polymerase III subunit beta [K02338; EC 2.7.7.7]
- A9C19_19830: DNA polymerase III subunit gamma/tau [K02343; EC 2.7.7.7]
- A9C19_05920: DNA polymerase III subunit delta [K02340; EC 2.7.7.7]
- A9C19_19755: DNA polymerase III subunit delta' [K02341; EC 2.7.7.7]
- A9C19_12220: DNA polymerase III subunit epsilon [K02342; EC 2.7.7.7]
- A9C19_08615: hypothetical protein [K02342; EC 2.7.7.7]
- A9C19_11370: primosomal protein N' [K04066; EC 5.6.2.4]
